L-arginine biosynthesis in Arachidicoccus rhizosphaerae

Class: Amino-acid biosynthesis. Proteins placed by automatic annotation (unreviewed entries).

Sub-pathway: N(2)-acetyl-L-ornithine from L-glutamate
Step 2 of 4: acetylglutamate kinase (EC 2.7.2.8). Genes: argB (SAMN05192529_13012, A0A1H4CBU1)
  N-acetyl-L-glutamate + ATP = N-acetyl-L-glutamyl 5-phosphate + ADP [RHEA:14629]
Step 3 of 4: N-acetyl-gamma-glutamyl-phosphate reductase (EC 1.2.1.38). Genes: argC (SAMN05192529_13015, A0A1H4CBW4)
  N-acetyl-L-glutamate 5-semialdehyde + phosphate + NADP(+) = N-acetyl-L-glutamyl 5-phosphate + NADPH + H(+) [RHEA:21588]

Sub-pathway: carbamoyl phosphate from bicarbonate
Step 1 of 1: carbamoyl-phosphate synthase (glutamine-hydrolyzing) (EC 6.3.5.5). Genes: carA (SAMN05192529_13318, A0A1H4CLH5)
  hydrogencarbonate + L-glutamine + 2 ATP + H2O = carbamoyl phosphate + L-glutamate + 2 ADP + phosphate + 2 H(+) [RHEA:18633]
  L-glutamine + H2O = L-glutamate + NH4(+) [RHEA:15889]

Sub-pathway: L-arginine from L-ornithine and carbamoyl phosphate
Step 3 of 3: argininosuccinate lyase (EC 4.3.2.1). Genes: argH (SAMN05192529_1304, A0A1H4CBI0)
  2-(N(omega)-L-arginino)succinate = fumarate + L-arginine [RHEA:24020]

Not placed at a step:
Member: N-succinylornithine carbamoyltransferase (EC 2.1.3.11). Genes: argF' (SAMN05192529_13013, A0A1H4CBY4)
  N(2)-succinyl-L-ornithine + carbamoyl phosphate = N(2)-succinyl-L-citrulline + phosphate + H(+) [RHEA:25884]
Other members. Genes: SAMN05192529_13016 (A0A1H4CC01)
